Organism: Capsella rubella
Source: PlantRegMap
Method: promoter motif matches that lie in conserved elements or pass the FunTFBS conservation filter

Targets with a functional binding site (FunTFBS) (20):
Carubv10003148m.g, Carubv10004419m.g, Carubv10004947m.g, Carubv10005369m.g, Carubv10005904m.g, Carubv10008763m.g, Carubv10009400m.g, Carubv10010507m.g, Carubv10010559m.g, Carubv10010588m.g, Carubv10011347m.g, Carubv10011926m.g, Carubv10012453m.g, Carubv10013219m.g, Carubv10014289m.g, Carubv10015025m.g, Carubv10018311m.g, Carubv10020679m.g, Carubv10022178m.g, Carubv10027512m.g

Targets with a motif in a conserved element (174):
Carubv10000128m.g, Carubv10000641m.g, Carubv10000671m.g, Carubv10000899m.g, Carubv10001009m.g, Carubv10001137m.g, Carubv10001211m.g, Carubv10001437m.g, Carubv10001598m.g, Carubv10002002m.g, Carubv10002025m.g, Carubv10002090m.g, Carubv10002217m.g, Carubv10002249m.g, Carubv10002303m.g, Carubv10002843m.g, Carubv10002874m.g, Carubv10003008m.g, Carubv10003016m.g, Carubv10003108m.g, Carubv10003138m.g, Carubv10003187m.g, Carubv10003262m.g, Carubv10003391m.g, Carubv10003419m.g,
Carubv10003443m.g, Carubv10003509m.g, Carubv10004230m.g, Carubv10004578m.g, Carubv10004739m.g, Carubv10004745m.g, Carubv10004808m.g, Carubv10005089m.g, Carubv10005133m.g, Carubv10005235m.g, Carubv10005362m.g, Carubv10005374m.g, Carubv10005571m.g, Carubv10005616m.g, Carubv10006056m.g, Carubv10006208m.g, Carubv10006898m.g, Carubv10006971m.g, Carubv10007341m.g, Carubv10007810m.g, Carubv10008104m.g, Carubv10008142m.g, Carubv10008328m.g, Carubv10008529m.g, Carubv10008557m.g,
Carubv10008605m.g, Carubv10008669m.g, Carubv10008786m.g, Carubv10008915m.g, Carubv10008993m.g, Carubv10009209m.g, Carubv10009373m.g, Carubv10009552m.g, Carubv10009612m.g, Carubv10009738m.g, Carubv10009928m.g, Carubv10010078m.g, Carubv10010340m.g, Carubv10010352m.g, Carubv10010355m.g, Carubv10010719m.g, Carubv10011250m.g, Carubv10011394m.g, Carubv10011564m.g, Carubv10011815m.g, Carubv10011907m.g, Carubv10012043m.g, Carubv10012292m.g, Carubv10012329m.g, Carubv10012831m.g,
Carubv10012883m.g, Carubv10012910m.g, Carubv10013213m.g, Carubv10013229m.g, Carubv10013261m.g, Carubv10013349m.g, Carubv10013622m.g, Carubv10013735m.g, Carubv10013788m.g, Carubv10013994m.g, Carubv10014121m.g, Carubv10014145m.g, Carubv10014344m.g, Carubv10014581m.g, Carubv10014749m.g, Carubv10014751m.g, Carubv10014856m.g, Carubv10014974m.g, Carubv10015451m.g, Carubv10015472m.g, Carubv10015519m.g, Carubv10015905m.g, Carubv10016080m.g, Carubv10016224m.g, Carubv10016338m.g,
Carubv10016601m.g, Carubv10016634m.g, Carubv10016793m.g, Carubv10016805m.g, Carubv10017300m.g, Carubv10017474m.g, Carubv10017489m.g, Carubv10017609m.g, Carubv10017638m.g, Carubv10018101m.g, Carubv10018157m.g, Carubv10018159m.g, Carubv10018255m.g, Carubv10018307m.g, Carubv10018588m.g, Carubv10018606m.g, Carubv10018632m.g, Carubv10018901m.g, Carubv10019086m.g, Carubv10019130m.g, Carubv10019455m.g, Carubv10019907m.g, Carubv10019960m.g, Carubv10019973m.g, Carubv10019982m.g,
Carubv10020132m.g, Carubv10020503m.g, Carubv10020674m.g, Carubv10020680m.g, Carubv10020687m.g, Carubv10021049m.g, Carubv10021186m.g, Carubv10021448m.g, Carubv10021786m.g, Carubv10021809m.g, Carubv10021832m.g, Carubv10021944m.g, Carubv10022021m.g, Carubv10022187m.g, Carubv10022532m.g, Carubv10022612m.g, Carubv10022663m.g, Carubv10022675m.g, Carubv10022686m.g, Carubv10022743m.g, Carubv10023608m.g, Carubv10023986m.g, Carubv10024080m.g, Carubv10024896m.g, Carubv10025139m.g,
Carubv10025255m.g, Carubv10025408m.g, Carubv10025710m.g, Carubv10025772m.g, Carubv10025784m.g, Carubv10026013m.g, Carubv10026207m.g, Carubv10026360m.g, Carubv10026515m.g, Carubv10026519m.g, Carubv10026627m.g, Carubv10026685m.g, Carubv10026822m.g, Carubv10026853m.g, Carubv10026910m.g, Carubv10027185m.g, Carubv10027280m.g, Carubv10027319m.g, Carubv10027345m.g, Carubv10027553m.g, Carubv10027869m.g, Carubv10027891m.g, Carubv10028053m.g, Carubv10028592m.g

Regulon: Carubv10001567m.g targets
